Protein lipoylation via endogenous pathway in Pseudoduganella dura

Class: Protein modification. Proteins placed by automatic annotation (unreviewed entries).

Sub-pathway: protein N(6)-(lipoyl)lysine from octanoyl-[acyl-carrier-protein]
Step 1 of 2: lipoyl(octanoyl) transferase (EC 2.3.1.181). Genes: lipB (GJV26_13970, A0A6I3XIS6)
  octanoyl-[ACP] + L-lysyl-[protein] = N(6)-octanoyl-L-lysyl-[protein] + holo-[ACP] + H(+) [RHEA:17665]
Step 2 of 2: lipoyl synthase (EC 2.8.1.8). Genes: lipA (GJV26_13975, A0A6I3XK26)
  [[Fe-S] cluster scaffold protein carrying a second [4Fe-4S](2+) cluster] + N(6)-octanoyl-L-lysyl-[protein] + 2 oxidized [2Fe-2S]-[ferredoxin] + 2 S-adenosyl-L-methionine + 4 H(+) = [[Fe-S] cluster scaffold protein] + N(6)-[(R)-dihydrolipoyl]-L-lysyl-[protein] + 4 Fe(3+) + 2 hydrogen sulfide + 2 5'-deoxyadenosine + 2 L-methionine + 2 reduced [2Fe-2S]-[ferredoxin] [RHEA:16585]
